One subsystem of 2025494.3 (emmamglass/ProbioticsAndWomensHealth), a genome-scale metabolic model of Anaerostipes hominis (ex Lee et al. 2021): 71 reactions and 93 genes.
The model file names no subsystems; reactions are grouped by the subsystem or pathway that their identifiers have in BiGG, VMH, KEGG or MetaCyc, so a group may be only a fragment of its pathway.
Identifiers like ter:Tery_3412 are KEGG genes, often of other species, which seem to stand in for this genome's matching genes.

- ATP -> cAMP + PPi + H+ in the cytosol. Adenylate Cyclase, Nucleus (EC 4.6.1.1), encoded by ter:Tery_3412 or rhl:LPU83_pLPU83d0820 or rga:RGR602_CH00817 or oac:Oscil6304_2141 or lfs:HFV01_24045 or len:LEP3755_10520 or arp:NIES39_E02730 or bof:FQV39_14950 or aba:Acid345_2395 or acac:EYQ97_15070 or oni:Osc7112_3417 or mtun:MTUNDRAET4_3141 or tpx:Turpa_3920.
- H2O + cAMP -> AMP + H+ in the cytosol. Adenosine 3',5'-Phosphate 5'-Nucleotidohydrolase, Nucleus (EC 3.1.4.17, 3.1.4.53), encoded by ccoh:SAMEA4530647_0482 or mmil:sm9_0626 or fsy:FsymDg_3445 or acac:EYQ97_08260.
- GTP -> cGMP + PPi + H+ in the cytosol. Guanylate Cyclase, Nucleus (EC 4.6.1.1, 4.6.1.2), encoded by ter:Tery_3412 or rhl:LPU83_pLPU83d0820 or rga:RGR602_CH00817 or oac:Oscil6304_2141 or lfs:HFV01_24045 or len:LEP3755_10520 or arp:NIES39_E02730 or bof:FQV39_14950 or aba:Acid345_2395 or acac:EYQ97_15070 or oni:Osc7112_3417 or mtun:MTUNDRAET4_3141 or tpx:Turpa_3920.
- GDP + trdrd <-> dGDP + H2O + trdox in the cytosol. 2'-Deoxyguanosine 5'-diphosphate:oxidized-thioredoxin (EC 1.17.4.1), encoded by ddl:Desdi_0256 or acac:EYQ97_01310 or tbm:BK010_10005 or acac:EYQ97_01305 or mkr:MKOR_38700.
- Phosphoenolpyruvate + H+ + dGDP <-> Pyruvate + dGTP in the cytosol. dATP:pyruvate O2-phosphotransferase (EC 2.7.1.40), encoded by acac:EYQ97_06255.
- GDP + Phosphoenolpyruvate + H+ <-> Pyruvate + GTP in the cytosol. GTP:pyruvate 2-O-phosphotransferase (EC 2.7.1.40), encoded by acac:EYQ97_06255.
- Phosphoenolpyruvate + H+ + dADP <-> dATP + Pyruvate in the cytosol. dATP:pyruvate 2-O-phosphotransferase (EC 2.7.1.40), encoded by acac:EYQ97_06255.
- dGTP + H2O <-> Deoxyguanosine + Triphosphate + H+ in the cytosol. dGTP triphosphohydrolase (EC 3.1.5.1), encoded by acac:EYQ97_10375 or acac:EYQ97_05145.
- H2O + dGTP -> dGMP + PPi + 2 H+ in the cytosol. 2'-Deoxyguanosine 5'-triphosphate diphosphohydrolase (EC 3.6.1.-, 3.6.1.19), encoded by ntr:B0W44_04475 or pbq:C3V37_07720 or acac:EYQ97_13760.
- H2O + dGMP -> Phosphate + Deoxyguanosine in the cytosol. 2'-Deoxyguanosine 5'-monophosphate phosphohydrolase (EC 3.1.3.5), encoded by bxi:BK049_03570 or tco:Theco_1499 or pste:PSTEL_07250.
- ATP + H+ + dGMP <-> ADP + dGDP in the cytosol. Dgmp Phosphotransferase (EC 2.7.4.12, 2.7.4.8), encoded by acac:EYQ97_10395 or era:ERE_16430.
- ADP + trdrd <-> dADP + H2O + trdox in the cytosol. 2'-Deoxyadenosine 5'-diphosphate:oxidized-thioredoxin (EC 1.17.4.1), encoded by ddl:Desdi_0256 or acac:EYQ97_01310 or tbm:BK010_10005 or acac:EYQ97_01305 or mkr:MKOR_38700.
- ATP + H+ + dAMP <-> ADP + dADP in the cytosol. Atp:Damp Phosphotransferase (EC 2.7.4.11, 2.7.4.3), encoded by acac:EYQ97_01800.
- ADPribose + H2O -> AMP + 2 H+ + ribose-5-phosphate in the cytosol. Adp-Ribose Pyrophosphatase (EC 3.6.1.-, 3.6.1.13, 3.6.1.21), encoded by mla:Mlab_0185 or acac:EYQ97_12690 or acac:EYQ97_09895.
- PPi + APS -> Sulfate + ATP in the cytosol. Sulfate Adenylyltransferase (EC 2.7.7.4), encoded by pmob:HG718_01310 or bra:BRADO1063 or ctyk:CTK_C12920 or aol:S58_11700 or dvn:HQ394_03370 or pcay:FRD00_13355 or aeh:Mlg_1260.
- ATP + APS <-> ADP + 3-phosphoadenylylsulfate + H+ in the cytosol. Adenylylsulfate Kinase (EC 2.7.1.25), encoded by pmob:HG718_01310 or bra:BRADO1063 or ctyk:CTK_C12920 or aol:S58_11700 or dvn:HQ394_03370 or pcay:FRD00_13355.
- ATP + GTP <-> Guanosine 5'-triphosphate,3'-diphosphate + AMP + 2 H+ in the cytosol. Gtp Diphosphokinase (EC 2.7.6.5), encoded by csh:Closa_3848 or acac:EYQ97_07885 or acac:EYQ97_17280 or acac:EYQ97_10435.
- H2O + Guanosine 5'-triphosphate,3'-diphosphate -> Phosphate + H+ + Guanosine 3',5'-bis(diphosphate) in the cytosol. Guanosine-5'-Triphosphate,3'-Diphosphate Pyrophosphatase (EC 3.6.1.11, 3.6.1.40), encoded by tav:G4V39_10830.
- Guanosine 3',5'-bis(diphosphate) + H2O -> PPi + GDP in the cytosol. Guanosine-3',5'-bis(diphosphate) 3'-pyrophosphohydrolase (EC 3.1.7.2), encoded by csh:Closa_3848 or acac:EYQ97_07885.
- dITP + H2O -> dIMP + PPi + 2 H+ in the cytosol. 2'-Deoxyinosine-5'-triphosphate pyrophosphohydrolase (EC 3.6.1.-, 3.6.1.19), encoded by ntr:B0W44_04475 or pbq:C3V37_07720 or acac:EYQ97_13760.
- XTP + H2O -> PPi + 2 H+ + XMP in the cytosol. XTP pyrophosphohydrolase (EC 3.6.1.-, 3.6.1.19, 3.6.1.66), encoded by ntr:B0W44_04475 or pbq:C3V37_07720 or acac:EYQ97_13760.
- H2O + NAD + IMP <-> NADH + H+ + XMP in the cytosol. IMP dehydrogenase (EC 1.1.1.205), encoded by acac:EYQ97_05110 or rbi:RB2501_11357.
- H2O + XMP -> Phosphate + Xanthosine in the cytosol. Xanthosine 5'-Phosphate Phosphohydrolase (EC 3.1.3.5), encoded by bxi:BK049_03570 or tco:Theco_1499 or pste:PSTEL_07250.
- Xanthosine + H2O <-> D-Ribose + XAN in the cytosol. RXN0-363 (EC 3.2.2.1, 3.2.2.8), encoded by acac:EYQ97_09230 or ooe:OEOE_1461.
- XAN + PRPP -> XMP + PPi + H+ in the cytosol. Xmp:Pyrophosphate Phosphoribosyltransferase (EC 2.4.2.22, 2.4.2.8), encoded by acac:EYQ97_14780 or arf:AR1Y2_0182.
- ATP + NH3 + XMP -> PPi + AMP + 3 H+ + GMP in the cytosol. Gmp Synthetase (EC 6.3.4.1, 6.3.5.2), encoded by acac:EYQ97_16600.
- H2O + GMP <-> Phosphate + Guanosine in the cytosol. 5'-AMP nucleotidase (EC 3.1.3.5), encoded by bxi:BK049_03570 or tco:Theco_1499 or pste:PSTEL_07250.
- Guanosine + H2O <-> Guanine + beta-D-Ribofuranose in the cytosol. Guanosine ribohydrolase (EC 3.2.2.1), encoded by acac:EYQ97_09230 or ooe:OEOE_1461.
- Guanine + PRPP -> GMP + PPi + H+ in the cytosol. Diphosphate 5-Phospho-Alpha-D-Ribosyltransferase (EC 2.4.2.22, 2.4.2.7, 2.4.2.8), encoded by acac:EYQ97_14780 or arf:AR1Y2_0182.
- ATP + H+ + GMP <-> ADP + GDP in the cytosol. Guanylate Kinase (EC 2.7.4.8), encoded by acac:EYQ97_10395 or era:ERE_16430.
- Guanine + deoxyribose-1-phosphate -> Phosphate + Deoxyguanosine in the cytosol. Deoxyguanosine:orthophosphate ribosyltransferase (EC 2.4.2.1, 2.4.2.4), encoded by acac:EYQ97_08660.
- Guanine + Ribose 1-phosphate -> Phosphate + Guanosine in the cytosol. Purine Nucleoside Phosphorylase (EC 2.4.2.1, 2.4.2.15), encoded by acac:EYQ97_08660.
- H2O + H+ + Guanine -> NH3 + XAN in the cytosol. Guanine Deaminase (EC 3.5.4.3), encoded by acac:EYQ97_11240.
- H2O + NAD + XAN <-> Urate + NADH + H+ in the cytosol. Xanthine Dehydrogenase (EC 1.1.1.204, 1.17.1.4), encoded by rob:CK5_30690 or bsu:BSU32510 or acac:EYQ97_04365.
- NADH + O2 + H+ + Urate -> 5-Hydroxyisourate + H2O + NAD in the cytosol. Urate,Nadh:Oxygen Oxidoreductase (5-Hydroxyisourate Forming) (EC 1.14.13.113), encoded by kgy:EHF36_08190.
- H2O + NAD + HYXN <-> NADH + H+ + XAN in the cytosol. Hypoxanthine:Nad+ Oxidoreductase (EC 1.17.1.4), encoded by rob:CK5_30690 or bsu:BSU32510 or acac:EYQ97_04365.
- XAN + Ribose 1-phosphate -> Phosphate + Xanthosine in the cytosol. Xanthosine:Orthophosphate Ribosyltransferase (EC 2.4.2.-, 2.4.2.1), encoded by acac:EYQ97_08660.
- Inosine + H2O <-> HYXN + beta-D-Ribofuranose in the cytosol. Inosinase (EC 3.2.2.1, 3.2.2.2), encoded by acac:EYQ97_09230 or ooe:OEOE_1461.
- HYXN + PRPP -> IMP + PPi + H+ in the cytosol. Hypoxanthine Phosphoribosyltransferase (EC 2.4.2.8), encoded by acac:EYQ97_14780.
- GTP + L-Aspartate + IMP -> Adenylosuccinate + Phosphate + GDP + 2 H+ in the cytosol. ADENYLOSUCCINATE-SYNTHASE-RXN (EC 6.3.4.4), encoded by acac:EYQ97_13120.
- Adenylosuccinate <-> AMP + Fumarate in the cytosol. 6-N-(1,2-dicarboxyethyl)AMP AMP-lyase (EC 4.3.2.2), encoded by acac:EYQ97_13225.
- SAICAR <-> Fumarate + AICAR in the cytosol. 6-N-(1,2-Dicarboxyethyl)Amp Amp-Lyase (EC 4.3.2.2), encoded by acac:EYQ97_13225.
- 10-Formyltetrahydrofolate + AICAR <-> Tetrahydrofolate + FAICAR in the cytosol. 10-Formyltetrahydrofolate:5'-phosphoribosyl-5-amino-4- (EC 2.1.2.3), encoded by acac:EYQ97_04855.
- 10-Formyltetrahydrofolate + GAR <-> H+ + Tetrahydrofolate + N-Formyl-GAR in the cytosol. Phosphoribosylglycinamide Formyltransferase (EC 2.1.2.2), encoded by acac:EYQ97_05040 or ebv:F0358_16195.
- H2O + ATP + L-Glutamine + N-Formyl-GAR -> ADP + Phosphate + L-Glutamate + H+ + 5'-Phosphoribosylformylglycinamidine in the cytosol. Phosphoribosylformylglycinamidine Synthase (EC 6.3.5.3), encoded by hco:LOKO_01542 or acac:EYQ97_11825.
- 5'-Phosphoribosylformylglycinamidine + ATP <-> AIR + ADP + Phosphate + H+ in the cytosol. Phosphoribosylformylglycinamidine Cyclo-Ligase (EC 6.3.3.1), encoded by clt:CM240_2724 or ruk:A4V00_16220 or acac:EYQ97_05035 or bpro:PMF13cell1_05378.
- FAICAR -> H2O + IMP in the cytosol. IMP 1,2-hydrolase (decyclizing) (EC 2.1.2.3, 3.5.4.10), encoded by acac:EYQ97_04850 or acac:EYQ97_04855.
- H2O + IMP <-> Phosphate + Inosine in the cytosol. 5'-AMP nucleotidase (EC 3.1.3.5, 3.1.3.99), encoded by bxi:BK049_03570 or tco:Theco_1499 or pste:PSTEL_07250.
- H2O + H+ + Adenine <-> NH3 + HYXN in the cytosol. Adenine aminohydrolase (EC 3.5.4.2), encoded by acac:EYQ97_01285.
- HYXN + Ribose 1-phosphate -> Phosphate + Inosine in the cytosol. Inosine:Phosphate Alpha-D-Ribosyltransferase (EC 2.4.2.1, 2.4.2.15), encoded by acac:EYQ97_08660.
- HYXN + deoxyribose-1-phosphate -> Deoxyinosine + Phosphate in the cytosol. Deoxyinosine:orthophosphate ribosyltransferase (EC 2.4.2.1, 2.4.2.4), encoded by acac:EYQ97_08660.
- Adenosine + H2O <-> Adenine + beta-D-Ribofuranose in the cytosol. N-Ribosyladenine Ribohydrolase (EC 3.2.2.1, 3.2.2.7), encoded by acac:EYQ97_09230 or ooe:OEOE_1461.
- Adenine + PRPP -> PPi + AMP + H+ in the cytosol. ADENPRIBOSYLTRAN-RXN (EC 2.4.2.7, 2.4.2.8), encoded by acac:EYQ97_14780.
- Phosphate + Adenosine <-> Adenine + Ribose 1-phosphate in the cytosol. Purine Nucleoside Phosphorylase (EC 2.4.2.1), encoded by acac:EYQ97_08660.
- Adenine + deoxyribose-1-phosphate -> Phosphate + Deoxyadenosine in the cytosol. Deoxyadenosine:orthophosphate ribosyltransferase (EC 2.4.2.1), encoded by acac:EYQ97_08660.
- H2O + ATP + L-Glutamine + XMP -> PPi + AMP + L-Glutamate + 3 H+ + GMP in the cytosol. GMP synthase (EC 6.3.5.2), encoded by acac:EYQ97_16600.
- H2O + GTP -> PPi + 2 H+ + GMP in the cytosol. GTP diphosphohydrolase (diphosphate-forming) (EC 3.6.1.19, 3.6.1.8), encoded by ntr:B0W44_04475 or pbq:C3V37_07720 or acac:EYQ97_13760 or arf:AR1Y2_0359.
- H2O + ITP -> PPi + 2 H+ + IMP in the cytosol. Inosine 5'-triphosphate pyrophosphohydrolase (EC 3.6.1.-, 3.6.1.19, 3.6.1.8), encoded by ntr:B0W44_04475 or pbq:C3V37_07720 or acac:EYQ97_13760 or arf:AR1Y2_0359.
- H2O + AMP -> Phosphate + Adenosine in the cytosol. 5'-Nucleotidase (EC 3.1.3.5), encoded by bxi:BK049_03570 or tco:Theco_1499 or pste:PSTEL_07250.
- dAMP + H2O -> Deoxyadenosine + Phosphate in the cytosol. 2'-Deoxyadenosine 5'-monophosphate phosphohydrolase (EC 3.1.3.5), encoded by bxi:BK049_03570 or tco:Theco_1499 or pste:PSTEL_07250.
- H2O + ATP -> ADP + Phosphate + H+ in the cytosol. 3.6.4.9-RXN (EC 3.6.1.15, 3.6.1.3, 3.6.1.5), encoded by saf:SULAZ_1426 or acac:EYQ97_08600 or cad:Curi_c01370 or ccb:Clocel_1523 or mana:MAMMFC1_02834 or aaxa:NCTC10138_00241 or arf:AR1Y2_0359 or cki:Calkr_2296.
- ATP + AMP + H+ <-> 2 ADP in the cytosol. Adenylokinase (EC 2.7.4.3), encoded by acac:EYQ97_01800.
- H2O + ATP -> PPi + AMP + 2 H+ in the cytosol. ATP Pyrophosphatase (EC 3.6.1.8), encoded by arf:AR1Y2_0359.
- 5'-Phosphoribosyl-4-carboxy-5-aminoimidazole -> 5-phosphoribosyl-5-carboxyaminoimidazole + H+ in the cytosol. 5-carboxyamino-1-(5-phospho-D-ribosyl)imidazole carboxymutase (EC 5.4.99.18), encoded by acac:EYQ97_05025 or coo:CCU_29090.
- H2O + L-Glutamine + PRPP -> 5-Phosphoribosylamine + PPi + L-Glutamate + H+ in the cytosol. Glutamine Ribosylpyrophosphate 5-Phosphate Amidotransferase (EC 2.4.2.14), encoded by bba:Bd3009 or acac:EYQ97_15625 or acac:EYQ97_13230.
- ATP + Glycine + 5-Phosphoribosylamine -> ADP + Phosphate + H+ + GAR in the cytosol. Phosphoribosylglycinamide Synthetase (EC 6.3.4.13), encoded by acac:EYQ97_05045.
- ATP + L-Aspartate + 5'-Phosphoribosyl-4-carboxy-5-aminoimidazole -> ADP + Phosphate + 2 H+ + SAICAR in the cytosol. Phosphoribosylaminoimidazole-Succinocarboxamide Synthetase (EC 6.3.2.6), encoded by acac:EYQ97_13235.
- ATP + APS -> Sulfate + H+ + AppppA in the cytosol. APS:ATP adenylyltransferase (EC 2.7.7.53), encoded by mmal:CKJ54_13250.
- AppppA + H2O <-> ATP + AMP + H+ in the cytosol. P1,P4-Bis(5'-Adenosyl)-Tetraphosphate Adenylohydrolase (EC 3.6.1.17, 3.6.1.61), encoded by msv:Mesil_0927.
- H2O + AppppA <-> 2 ADP in the cytosol. Bis(5'-Nucleosyl)-Tetraphosphatase (Symmetrical) (EC 3.6.1.41), encoded by coo:CCU_09870.
- ATP + ADP -> Phosphate + H+ + AppppA in the cytosol. ADP:ATP adenylyltransferase (EC 2.7.7.53), encoded by mmal:CKJ54_13250.

Subsystem: Purine metabolism